Capsule polysaccharide biosynthesis in Pediococcus stilesii

Class: Capsule biogenesis. Proteins placed by automatic annotation (unreviewed entries).

Member: non-specific protein-tyrosine kinase (EC 2.7.10.2). Genes: IV81_GL001012 (A0A0R2KZR0)
  L-tyrosyl-[protein] + ATP = O-phospho-L-tyrosyl-[protein] + ADP + H(+) [RHEA:10596]
